One subsystem of EMBL GEMs Thermicanus aegyptius DSM 12793, a genome-scale metabolic model of Thermicanus aegyptius DSM 12793: 9 reactions and 8 genes.
The model file names no subsystems; reactions are grouped by the subsystem or pathway that their identifiers have in BiGG, VMH, KEGG or MetaCyc, so a group may be only a fragment of its pathway.

1. Histidinol-phosphatase, EC 3.1.3.15
   H2O + L-Histidinol phosphate → L-Histidinol + Phosphate  (cytosol)
   Genes: WP_084213428.1

2. Histidinol dehydrogenase, EC 1.1.1.23
   H2O + L-Histidinol + 2 NAD+ → 3 H+ + L-Histidine + 2 NADH  (cytosol)
   Genes: WP_028988200.1

3. Histidase r, EC 4.3.1.3
   L-Histidine → Ammonium + Urocanate  (cytosol)
   Genes: WP_028987985.1

4. Urocanase, EC 4.2.1.49
   H2O + Urocanate → 4-Imidazolone-5-propanoate  (cytosol)

5. Imidazoleglycerol-phosphate dehydratase, EC 4.2.1.19
   D-erythro-1-(Imidazol-4-yl)glycerol 3-phosphate → H2O + 3-(Imidazol-4-yl)-2-oxopropyl phosphate  (cytosol)
   Genes: WP_052330092.1

6. 1-(5-phosphoribosyl)-5-[(5-phosphoribosylamino)methylideneamino)imidazole-4-carboxamide isomerase, EC 5.3.1.16
   1-(5-Phosphoribosyl)-5-[(5-phosphoribosylamino)methylideneamino]imidazole-4-carboxamide ⇌ 5-[(5-phospho-1-deoxyribulos-1-ylamino)methylideneamino]-1-(5-phosphoribosyl)imidazole-4-carboxamide  (cytosol)
   Genes: WP_039944519.1

7. Phosphoribosylpyrophosphate synthetase, EC 2.7.6.1
   ATP + Alpha-D-Ribose 5-phosphate ⇌ AMP + H+ + 5-Phospho-alpha-D-ribose 1-diphosphate  (cytosol)
   Genes: WP_005588557.1

8. ATP phosphoribosyltransferase, EC 2.4.2.17
   ATP + 5-Phospho-alpha-D-ribose 1-diphosphate → Diphosphate + 1-(5-Phosphoribosyl)-ATP  (cytosol)
   Genes: WP_028988205.1

9. Phosphoribosyl-ATP pyrophosphatase, EC 3.6.1.31
   H2O + 1-(5-Phosphoribosyl)-ATP → H+ + Diphosphate + 1-(5-Phosphoribosyl)-AMP  (cytosol)
   Genes: WP_028988201.1

Subsystem: Histidine metabolism